Dimethylallyl diphosphate biosynthesis in Marivibrio halodurans

Class: Isoprenoid biosynthesis. Proteins placed by automatic annotation (unreviewed entries).

Sub-pathway: dimethylallyl diphosphate from (2E)-4-hydroxy-3-methylbutenyl diphosphate
Step 1 of 1: 4-hydroxy-3-methylbut-2-enyl diphosphate reductase (EC 1.17.7.4). Genes: ispH (KAJ83_15170, A0A8J7V213)
  isopentenyl diphosphate + 2 oxidized [2Fe-2S]-[ferredoxin] + H2O = (2E)-4-hydroxy-3-methylbut-2-enyl diphosphate + 2 reduced [2Fe-2S]-[ferredoxin] + 2 H(+) [RHEA:24488]
  dimethylallyl diphosphate + 2 oxidized [2Fe-2S]-[ferredoxin] + H2O = (2E)-4-hydroxy-3-methylbut-2-enyl diphosphate + 2 reduced [2Fe-2S]-[ferredoxin] + 2 H(+) [RHEA:24825]
